EMBL GEMs Buchnera aphidicola str APS Acyrthosiphon pisum, a genome-scale metabolic model of Buchnera aphidicola str APS Acyrthosiphon pisum: subsystems with one or two reactions
The model file names no subsystems; reactions are grouped by the subsystem or pathway that their identifiers have in BiGG, VMH, KEGG or MetaCyc, so a group may be only a fragment of its pathway.

PHAs Metabolism
- (R)-3-Hydroxyoctanoyl-[acyl-carrier protein] + Coenzyme A ⇌ Acyl carrier protein + (R)-Hydroxyoctanoyl-CoA in the cytosol. 3 Hydroxyacyl ACPCoA Transacylase, no gene assigned.
- 3-Oxooctanoyl-CoA + H+ + Nicotinamide adenine dinucleotide phosphate - reduced ⇌ Nicotinamide adenine dinucleotide phosphate + (R)-Hydroxyoctanoyl-CoA in the cytosol. 3R  3 Hydroxyacyl CoANADP oxidoreductase (EC 1.1.1.36), no gene assigned.

Aminosugars metabolism
- N-Acetyl-D-glucosamine 6-phosphate ⇌ N-Acetyl-D-glucosamine 1-phosphate in the cytosol. Phosphoacetylglucosamine mutase (EC 5.4.2.3), no gene assigned.

Vitamins & Cofactor Biosynthesis
- Acyl carrier protein + H2O → Apoprotein + H+ + Pantetheine 4'-phosphate in the cytosol. [acyl-carrier-protein] phosphodiesterase (EC 3.1.4.14), no gene assigned.

IMP Biosynthesis
- 5-amino-1-(5-phospho-D-ribosyl)imidazole + CO2 ⇌ 5-amino-1-(5-phospho-D-ribosyl)imidazole-4-carboxylate + H+ in the cytosol. Phosphoribosylaminoimidazole carboxylase (EC 4.1.1.21), no gene assigned.

ATP-driven transport
- ATP [cytosol] + H2O [cytosol] + L-Arginine [extracellular space] → ADP [cytosol] + L-Arginine [cytosol] + H+ [cytosol] + Phosphate [cytosol]. L-arginine transport via ABC system (EC 3.6.3.21), no gene assigned.

Alanine and Aspartate Metabolism
- 4-Phospho-L-aspartate + H+ + Nicotinamide adenine dinucleotide phosphate - reduced → L-Aspartate 4-semialdehyde + Nicotinamide adenine dinucleotide phosphate + Phosphate in the cytosol. Aspartate semialdehyde dehydrogenase  irreversible (EC 1.2.1.11), encoded by NP_240260.1.

Aromatic Compound degradation
- ATP + Coenzyme A + 4 H+ + Benzoate → AMP + Diphosphate + Benzoyl-CoA in the cytosol. Benzoate CoA ligase (EC 6.2.1.25), no gene assigned.
- Coenzyme A + 4 H+ + O-Succinylbenzoyl-CoA ⇌ Succinyl-CoA + Benzoyl-CoA in the cytosol. Benzoylsuccinyl-CoA thiolase, no gene assigned.

Nucleotides
- CMP + CTP ⇌ 2 CDP in the cytosol. Adenylate kinase, encoded by NP_240295.1.
- CTP + DCMP ⇌ CDP + DCDP in the cytosol. Adenylate kinase, encoded by NP_240295.1.

Pyrimidine metabolism
- DCMP + H+ + H2O ⇌ DUMP + Ammonium in the cytosol. DCMP deaminase (EC 3.5.4.12), no gene assigned.
- H+ + IDP + Phosphoenolpyruvate → ITP + Pyruvate in the cytosol. Pyruvate kinase(5) (EC 2.7.1.40), no gene assigned.

Secondary transporters
- 2-Dehydro-3-deoxy-D-gluconate [extracellular space] + H+ [extracellular space] ⇌ 2-Dehydro-3-deoxy-D-gluconate [cytosol] + H+ [cytosol]. 2-dehydro-3-deoxy-D-gluconate transport via proton symport, reversible, no gene assigned.

Fatty acid synthesis
- 3 H+ + Malonyl-[acyl-carrier protein] + 2 Nicotinamide adenine dinucleotide phosphate - reduced + Octadecanoyl-ACP (n-C18:0ACP) → Acyl carrier protein + CO2 + H2O + 2 Nicotinamide adenine dinucleotide phosphate + Eicosanoyl-ACP (n-C20:0) in the cytosol. Fatty acid biosynthesis (n-C20:0), no gene assigned.

Wood Ljungadhl Pathway
- CO2 + H+ + Ferredoxin (reduced form 4:2) → Formate + Ferredoxin (oxidized form 4:2) in the cytosol. Formate Dehydrogenase(Ferredoxin dependent), no gene assigned.

Iron uptake and metabolism
- 2 Flavodoxin semi oxidized + Nicotinamide adenine dinucleotide phosphate - reduced → 2 Flavodoxin reduced + H+ + Nicotinamide adenine dinucleotide phosphate in the cytosol. Flavodoxin reductase (NADPH), encoded by NP_240122.1 and NP_240384.1.

Glycine, serine and threonine metabolism
- Glycine + H+ + Lipoylprotein → CO2 + S Aminomethyldihydrolipoylprotein in the cytosol. Glycine-cleavage complex (EC 1.4.4.2), no gene assigned.

One carbon pool by folate
- 5,6,7,8-Tetrahydrofolate + S Aminomethyldihydrolipoylprotein → 5,10-Methylenetetrahydrofolate + Ammonium + Dihydrolipolprotein in the cytosol. Glycine cleavage complex (EC 2.1.2.10), no gene assigned.

DGLU transport
- H+ [extracellular space] + D-Glutamate [extracellular space] → D-Glutamate [cytosol] + H+ [cytosol]. D glutamate transport in via proton symport, no gene assigned.

Calvin cycle/Pentose phosphate pathway
- (R)-S-Lactoylglutathione ⇌ Reduced glutathione + Methylglyoxal in the cytosol. Glyoxalase I; Ni-dependent (EC 4.4.1.5), no gene assigned.

Butanoate metabolism
- CO2 + H2O ⇌ H+ + Bicarbonate in the cytosol. HCO3 equilibration reaction (EC 4.2.1.1), spontaneous (no gene).

Energy Metabolism
- 2 H2 + Nicotinamide adenine dinucleotide phosphate + Ferredoxin (oxidized form 4:2) ⇌ 3 H+ + Nicotinamide adenine dinucleotide phosphate - reduced + Ferredoxin (reduced form 4:2) in the cytosol. Ferredoxin NADPH linked hydrogenase, no gene assigned.

Polyprenyl Metabolism
- 2-C-methyl-D-erythritol 2,4-cyclodiphosphate + H+ → 1-hydroxy-2-methyl-2-(E)-butenyl 4-diphosphate + H2O in the cytosol. 2C-methyl-D-erythritol 2,4 cyclodiphosphate dehydratase, encoded by NP_240111.1.

Inositol phosphate metabolism
- D-Glucose 6-phosphate → 1D-myo-Inositol 1-phosphate in the cytosol. Myo Inositol 1 phosphate synthase (EC 5.5.1.4), no gene assigned.

Oxidoreduction of electron transfer metabolites
- 4.5 H+ [cytosol] + Nicotinamide adenine dinucleotide - reduced [cytosol] + Ubiquinone-8 [cytosol] → Nicotinamide adenine dinucleotide [cytosol] + Ubiquinol-8 [cytosol] + 3.5 H+ [extracellular space]. NADH dehydrogenase (ubiquinone-8 & 3.5 protons) (EC 1.6.5.3), encoded by NP_239986.1 and NP_239987.1 and NP_239988.1 and NP_239989.1 and NP_239990.1 and NP_239991.1 and NP_239992.1 and NP_239993.1 and NP_239994.1 and NP_239995.1 and NP_239996.1 and NP_239997.1 and NP_239998.1.

Biomass and maintenance functions
- ATP + H2O → ADP + H+ + Phosphate in the cytosol. Nucleoside-triphosphatase (ATP) (EC 3.6.4.9), encoded by NP_239985.1 or NP_240199.2.
- ATP + H2O → ADP + H+ + Phosphate in the cytosol. ATP maintenance requirement (EC 3.6.1.15, 3.6.1.3, 3.6.1.5), spontaneous (no gene).

Nitrite metabolism
- Nitrate + Reduced thioredoxin → H2O + Nitrite + Oxidized thioredoxin in the cytosol. NTRARz, encoded by NP_240013.1.

Aromatic Acid Breakdown
- Phenylacetic acid [extracellular space] ⇌ Phenylacetic acid [periplasm]. Phenylacetic acid transport via outer membrane porin, encoded by NP_240177.1.

Anaplerotic Reactions
- H2O + Diphosphate → H+ + 2 Phosphate in the cytosol. Inorganic diphosphatase (EC 3.6.1.1), encoded by NP_239922.1.

Propanoate metabolism
- ATP + Bicarbonate + Propanoyl-CoA → ADP + H+ + (S)-Methylmalonyl-CoA + Phosphate in the cytosol. Propionyl-CoA carboxylase (EC 6.4.1.3), no gene assigned.

Alternate Carbon source
- H2O + Raffinose → D-Fructose + Melibiose in the periplasm. Raffinose hydrolase (EC 3.2.1.26), no gene assigned.

Pentose and glucuronate interconversions
- H+ [extracellular space] + Ribitol [extracellular space] → H+ [cytosol] + Ribitol [cytosol]. Ribitol transport in via proton symporter, no gene assigned.
- Nicotinamide adenine dinucleotide + Ribitol ⇌ H+ + Nicotinamide adenine dinucleotide - reduced + D-Ribulose in the cytosol. Ribitol dehydrogenase (EC 1.1.1.56), no gene assigned.

Amino Acid Metabolism
- L-Homoserine + O-Phospho-L-serine → O-Phospho-L-homoserine + L-Serine in the cytosol. Phosphoserine:homoserine phosphotransferase, no gene assigned.

Glycine, serine, alanine, and threonine metabolism
- L-Allo-threonine → Acetaldehyde + Glycine in the cytosol. L-allo-Threonine Aldolase (EC 4.1.2.5), encoded by NP_240113.1.
- L-Threonine → Acetaldehyde + Glycine in the cytosol. Threonine aldolase (EC 4.1.2.5), encoded by NP_240113.1.